One subsystem of 357240.5 (emmamglass/ProbioticsAndWomensHealth), a genome-scale metabolic model of Franconibacter helveticus: 4 reactions and 10 genes.
The model file names no subsystems; reactions are grouped by the subsystem or pathway that their identifiers have in BiGG, VMH, KEGG or MetaCyc, so a group may be only a fragment of its pathway.
Gene identifiers with a prefix, such as apv:Apar_0129, appear to be sequence matches in KEGG and can belong to other species.

1. 5-phosphoribulose kinase, EC 2.7.1.19
   ATP + D-Ribulose5-phosphate <=> D-Ribulose 1,5-bisphosphate + ADP + H+  (cytosol)
   Genes: eal:EAKF1_ch2609c

2. Transketolase, Putative, EC 2.2.1.1
   D-fructose-6-phosphate + Glyceraldehyde3-phosphate <=> D-Xylulose5-phosphate + D-Erythrose4-phosphate  (cytosol)
   Genes: apv:Apar_0129 or cmw:AFK63_03870 or gqu:AWC35_02100 or lea:GNG26_05340 or csk:ES15_0680

3. Sedoheptulose 1,7-Bisphosphate D-Glyceraldehyde-3-Phosphate-Lyase, EC 4.1.2.-, 4.1.2.13
   Glycerone-phosphate + D-Erythrose4-phosphate <=> Sedoheptulose 1,7-bisphosphate  (cytosol)
   Genes: sbz:A464_2264 or cui:AFK65_16045 or buf:D8682_13815

4. D-fructose-6-phosphate D-erythrose-4-phosphate-lyase (adding phosphate, acetyl-phosphate-forming), EC 4.1.2.22
   6-O-phosphonato-beta-D-fructofuranose + Phosphate => Acetylphosphate + H2O + D-Erythrose4-phosphate  (cytosol)
   Genes: mint:C7M51_03694

Subsystem: Carbon fixation in photosynthetic organisms